Organism: Staphylococcus intermedius NCTC 11048. Proteins placed by automatic annotation (unreviewed entries).

Sub-pathway: L-tryptophan from chorismate
Step 2 of 5: anthranilate phosphoribosyltransferase (EC 2.4.2.18). Genes: trpD (NCTC11048_00807, A0A380G5T3)
  N-(5-phospho-beta-D-ribosyl)anthranilate + diphosphate = 5-phospho-alpha-D-ribose 1-diphosphate + anthranilate [RHEA:11768]
Step 3 of 5: phosphoribosylanthranilate isomerase (EC 5.3.1.24). Genes: trpF (NCTC11048_00809, A0A380G6B9)
  N-(5-phospho-beta-D-ribosyl)anthranilate = 1-(2-carboxyphenylamino)-1-deoxy-D-ribulose 5-phosphate [RHEA:21540]
Step 4 of 5: indole-3-glycerol-phosphate synthase (EC 4.1.1.48). Genes: trpC (NCTC11048_00808, A0A380G5N4)
  1-(2-carboxyphenylamino)-1-deoxy-D-ribulose 5-phosphate + H(+) = (1S,2R)-1-C-(indol-3-yl)glycerol 3-phosphate + CO2 + H2O [RHEA:23476]
Step 5 of 5: tryptophan synthase (EC 4.2.1.20). Genes: trpB (NCTC11048_00810, A0A380G3U3), trpA (NCTC11048_00811, A0A380G643)
  (1S,2R)-1-C-(indol-3-yl)glycerol 3-phosphate + L-serine = D-glyceraldehyde 3-phosphate + L-tryptophan + H2O [RHEA:10532]

Pathway: L-tryptophan biosynthesis (amino-acid biosynthesis) in Staphylococcus intermedius NCTC 11048.
